Pyridoxine 5'-phosphate biosynthesis in Corvus moneduloides

Class: Cofactor biosynthesis. Proteins placed by automatic annotation (unreviewed entries).

Sub-pathway: pyridoxine 5'-phosphate from D-erythrose 4-phosphate
Step 3 of 5: phosphoserine transaminase (EC 2.6.1.52). Genes: PSAT1 (A0A8C3E6A4)
  O-phospho-L-serine + 2-oxoglutarate = 3-phosphooxypyruvate + L-glutamate [RHEA:14329]

Not placed at a step:
Other members. Genes: CEP78 (A0A8C3E7L7)
